Vitamin B2 metabolism in Bifidobacterium breve ACS 071 V Sch8b
Subsystem of AGORA2 Bifidobacterium breve ACS 071 V Sch8b, a genome-scale metabolic model of Bifidobacterium breve ACS 071 V Sch8b, version 2.01. It holds 5 reactions and 5 genes.

1. Ferroxidase (FERO), EC 1.16.3.1
   4 Fe2+ + 4 H+ + O2 => 4 Fe3+ + 2 H2O  (cytosol)
   Genes: HMPREF9228_RS00095
   MetaNetX MNXR2250

2. GTP diphosphokinase (GTPDPK), EC 2.7.6.5
   ATP + GTP => AMP + Guanosine 3-diphosphate 5-triphosphate + H+  (cytosol)
   Genes: HMPREF9228_RS03460 or HMPREF9228_RS03305
   MetaNetX MNXR69192

3. 5-Nucleotidase (dTMP) (NTD5_a), EC 3.1.3.35, 3.1.3.5, 3.1.3.89
   H2O + NMN => phosphate + N-Ribosylnicotinamide  (cytosol)
   Genes: HMPREF9228_RS02505
   MetaNetX MNXR15016

4. Riboflavin Kinase (RBFK), EC 2.7.1.26
   ATP + Riboflavin => ADP + FMN + H+  (cytosol)
   Genes: 866777.3.1624_19_17.peg
   KEGG R00549; MetaNetX MNXR103429

5. FMN Adenylyltransferase (FMNAT), EC 2.7.7.2
   ATP + FMN + H+ => FAD + Diphosphate  (cytosol)
   Genes: 866777.3.1624_19_17.peg
   Rhea 17240; KEGG R00161; MetaNetX MNXR95501

Genes: HMPREF9228_RS00095, 866777.3.1624_19_17.peg, HMPREF9228_RS03460, HMPREF9228_RS03305, HMPREF9228_RS02505